FAD biosynthesis in Anaerobutyricum hallii

Class: Cofactor biosynthesis. Proteins placed by automatic annotation (unreviewed entries).

Sub-pathway: FAD from FMN
Step 1 of 1: FAD synthase (EC 2.7.7.2); riboflavin kinase (EC 2.7.1.26). Genes: EHLA_1111 (A0A285PQE8), DW833_04425 (A0A374NVA2)
  FMN + ATP + H(+) = FAD + diphosphate [RHEA:17237]
  riboflavin + ATP = FMN + ADP + H(+) [RHEA:14357]
